Organism: Niabella drilacis. Proteins placed by automatic annotation (unreviewed entries).

Sub-pathway: D-glyceraldehyde 3-phosphate and glycerone phosphate from D-glucose
Step 2 of 4: glucose-6-phosphate isomerase (EC 5.3.1.9). Genes: pgi (SAMN04487894_11844, A0A1G6ZH17)
  alpha-D-glucose 6-phosphate = beta-D-fructose 6-phosphate [RHEA:11816]
Step 3 of 4: diphosphate--fructose-6-phosphate 1-phosphotransferase (EC 2.7.1.90). Genes: SAMN04487894_11512 (A0A1G6Y7K0)
  beta-D-fructose 6-phosphate + diphosphate = beta-D-fructose 1,6-bisphosphate + phosphate + H(+) [RHEA:13613]
Step 4 of 4: fructose-bisphosphate aldolase (EC 4.1.2.13). Genes: SAMN04487894_11165 (A0A1G6WDA4)
  beta-D-fructose 1,6-bisphosphate = D-glyceraldehyde 3-phosphate + dihydroxyacetone phosphate [RHEA:14729]

Sub-pathway: D-glyceraldehyde 3-phosphate from glycerone phosphate
Step 1 of 1: triose-phosphate isomerase (EC 5.3.1.1). Genes: tpiA (SAMN04487894_11554, A0A1G6YBF5)
  D-glyceraldehyde 3-phosphate = dihydroxyacetone phosphate [RHEA:18585]

Sub-pathway: pyruvate from D-glyceraldehyde 3-phosphate
Step 2 of 5: phosphoglycerate kinase (EC 2.7.2.3). Genes: pgk (SAMN04487894_107200, A0A1G6TFT1)
  (2R)-3-phosphoglycerate + ATP = (2R)-3-phospho-glyceroyl phosphate + ADP [RHEA:14801]
Step 3 of 5: phosphoglycerate mutase (2,3-diphosphoglycerate-dependent) (EC 5.4.2.11); phosphoglycerate mutase (2,3-diphosphoglycerate-independent) (EC 5.4.2.12). Genes: gpmI (SAMN04487894_11748, A0A1G6Z418)
  (2R)-2-phosphoglycerate = (2R)-3-phosphoglycerate [RHEA:15901]
Step 4 of 5: phosphopyruvate hydratase (EC 4.2.1.11). Genes: eno (SAMN04487894_11029, A0A1G6VHN3)
  (2R)-2-phosphoglycerate = phosphoenolpyruvate + H2O [RHEA:10164]
Step 5 of 5: pyruvate kinase (EC 2.7.1.40). Genes: SAMN04487894_11511 (A0A1G6Y7H1)
  pyruvate + ATP = phosphoenolpyruvate + ADP + H(+) [RHEA:18157]

Pathway: glycolysis (carbohydrate degradation) in Niabella drilacis.
